Tetrahydrofolate interconversion in Flavobacterium aquaticum

Class: One-carbon metabolism. Proteins placed by automatic annotation (unreviewed entries).

Member: glycine hydroxymethyltransferase (EC 2.1.2.1). Genes: glyA (B0I03_107110, A0A327YI44)
  (6R)-5,10-methylene-5,6,7,8-tetrahydrofolate + glycine + H2O = (6S)-5,6,7,8-tetrahydrofolate + L-serine [RHEA:15481]
Member: methylenetetrahydrofolate reductase (NADH) (EC 1.5.1.54); methylenetetrahydrofolate reductase [NAD(P)H] (EC 1.5.1.20). Genes: B0I03_10632 (A0A327YIW8)
  (6S)-5-methyl-5,6,7,8-tetrahydrofolate + NAD(+) = (6R)-5,10-methylene-5,6,7,8-tetrahydrofolate + NADH + H(+) [RHEA:19821]
Member: formate--tetrahydrofolate ligase (EC 6.3.4.3). Genes: fhs (B0I03_10167, A0A327YW57)
  (6S)-5,6,7,8-tetrahydrofolate + formate + ATP = (6R)-10-formyltetrahydrofolate + ADP + phosphate [RHEA:20221]
Member: methenyltetrahydrofolate cyclohydrolase (EC 3.5.4.9); methylenetetrahydrofolate dehydrogenase (NADP(+)) (EC 1.5.1.5). Genes: folD (B0I03_104123, A0A327YNN9)
  (6R)-5,10-methenyltetrahydrofolate + H2O = (6R)-10-formyltetrahydrofolate + H(+) [RHEA:23700]
  (6R)-5,10-methylene-5,6,7,8-tetrahydrofolate + NADP(+) = (6R)-5,10-methenyltetrahydrofolate + NADPH [RHEA:22812]
